EMBL GEMs Simiduia agarivorans SA1 DSM 21679: Transport, Outer Membrane
Organism: Simiduia agarivorans SA1 DSM 21679
19 reactions and 16 genes.
The model file names no subsystems; reactions are grouped by the subsystem or pathway that their identifiers have in BiGG, VMH, KEGG or MetaCyc, so a group may be only a fragment of its pathway.

- 3-Methylbutanoic acid [extracellular space] ⇌ 3-Methylbutanoic acid [periplasm]. 3-methylbutanoic acid transport via diffusion (extracellular to periplasm), encoded by WP_015046472.1 or WP_015047305.1.
- Butanol [extracellular space] ⇌ Butanol [periplasm]. Butanol transport via diffusion (extracellular to periplasm), encoded by WP_015046472.1 or WP_015047305.1.
- Choline sulfate [extracellular space] ⇌ Choline sulfate [periplasm]. CHOLS LPAREN ex RPAREN, encoded by WP_015046045.1.
- Chloramphenicol [periplasm] + H+ [periplasm] → H+ [cytosol] + Chloramphenicol [extracellular space]. Chloramphenicol transport via TolC system, encoded by (WP_015047577.1 and WP_015048220.1 and WP_015048221.1) or (WP_015047577.1 and WP_015048221.1 and WP_051143412.1).
- Doxorubicin [periplasm] + H+ [periplasm] → H+ [cytosol] + Doxorubicin [extracellular space]. Doxorubicin transport via TolC system, encoded by (WP_015047577.1 and WP_015048220.1 and WP_015048221.1) or (WP_015047577.1 and WP_015048221.1 and WP_051143412.1).
- Fe-enterobactin [extracellular space] + H+ [periplasm] → H+ [cytosol] + Fe-enterobactin [periplasm]. Fe-enterobactin transport via ton system (extracellular), encoded by (WP_015045687.1 and WP_015048043.1 and WP_029879922.1) or (WP_015045687.1 and WP_015046668.1 and WP_016389513.1 and WP_029879922.1) or (WP_015045687.1 and WP_015047157.1 and WP_016389513.1 and WP_029879922.1) or (WP_015045687.1 and WP_015048196.1 and WP_016389513.1 and WP_029879922.1).
- Fusidic acid [periplasm] + H+ [periplasm] → H+ [cytosol] + Fusidic acid [extracellular space]. Fusidic acid transport via TolC system, encoded by (WP_015047577.1 and WP_015048220.1 and WP_015048221.1) or (WP_015047577.1 and WP_015048221.1 and WP_051143412.1).
- Guanine [extracellular space] ⇌ Guanine [periplasm]. Guanine transport via diffusion (extracellular to periplasm), encoded by WP_015046472.1 or WP_015047305.1.
- 4-Hydroxyphenylacetate [extracellular space] ⇌ 4-Hydroxyphenylacetate [periplasm]. 4-hydroxyphenylacetate transport via diffusion (extracellular to periplasm), encoded by WP_015048977.1.
- KDO(2)-lipid IV(A) [periplasm] → KDO(2)-lipid IV(A) [extracellular space]. KDO(2)-lipid IV A transport via vector (periplasm to extracellular), no gene assigned.
- H+ [periplasm] + Minocycline [periplasm] → H+ [cytosol] + Minocycline [extracellular space]. Minocycline transport via TolC system, encoded by (WP_015047577.1 and WP_015048220.1 and WP_015048221.1) or (WP_015047577.1 and WP_015048221.1 and WP_051143412.1).
- Oxalate [extracellular space] ⇌ Oxalate [periplasm]. Oxalate:Formate antiporter (extracellular to periplasm), encoded by WP_015046472.1 or WP_015047305.1.
- H+ [periplasm] + Salmochelin-S4-Fe-III [extracellular space] → H+ [cytosol] + Salmochelin-S4-Fe-III [periplasm]. Salmochelin S4 Fe III transport via ton system extracellular, encoded by (WP_015045687.1 and WP_015046668.1 and WP_016389513.1 and WP_029879922.1) or (WP_015045687.1 and WP_015047157.1 and WP_016389513.1 and WP_029879922.1) or (WP_015045687.1 and WP_015048196.1 and WP_016389513.1 and WP_029879922.1) or (WP_015045687.1 and WP_016389387.1 and WP_016389513.1 and WP_029879922.1).
- Toluene [extracellular space] ⇌ Toluene [periplasm]. Toluene  outer membrane porin transport, encoded by WP_015046472.1 or WP_015047305.1.
- H+ [periplasm] + Tetracycline [periplasm] → H+ [cytosol] + Tetracycline [extracellular space]. Tetracycline transport via TolC system, encoded by (WP_015047577.1 and WP_015048220.1 and WP_015048221.1) or (WP_015047577.1 and WP_015048221.1 and WP_051143412.1).
- Novobiocin [extracellular space] ⇌ Novobiocin [periplasm]. Novobiocin transport via diffusion (extracellular to periplasm), spontaneous (no gene).
- H+ [periplasm] + Novobiocin [periplasm] → H+ [cytosol] + Novobiocin [extracellular space]. Novobiocin transport via TolC system, encoded by (WP_015047577.1 and WP_015048220.1 and WP_015048221.1) or (WP_015047577.1 and WP_015048221.1 and WP_051143412.1).
- Rifampin [extracellular space] ⇌ Rifampin [periplasm]. Rifampin transport via diffusion (extracellular to periplasm), spontaneous (no gene).
- H+ [periplasm] + Rifampin [periplasm] → H+ [cytosol] + Rifampin [extracellular space]. Rifampin transport via TolC system, encoded by (WP_015047577.1 and WP_015048220.1 and WP_015048221.1) or (WP_015047577.1 and WP_015048221.1 and WP_051143412.1).